L-ornithine biosynthesis I

Organism: Malus domestica
Source: MdomesticaCyc enzyme list, placed on PMN pathways by enzyme name (computationally predicted pathway/genome database)

Reaction steps:
1. acetyl-CoA + L-glutamate => N-acetyl-L-glutamate + coenzyme A + H+ (EC 2.3.1.1; N-ACETYLTRANSFER-RXN)
   enzyme: N-acetylglutamate synthase, encoded by MD02G1183200, MD02G1187100, MD04G1121900, MD11G1067900, MD12G1138500, MD15G1295100, MD15G1298200, MD01G1080700
2. N-acetyl-L-glutamate + ATP => N-acetylglutamyl-phosphate + ADP (EC 2.7.2.8; ACETYLGLUTKIN-RXN)
   enzyme: acetylglutamate kinase, encoded by MD08G1134500
3. H+ + N-acetylglutamyl-phosphate + NADPH => N-acetyl-L-glutamate 5-semialdehyde + NADP+ + phosphate (EC 1.2.1.38; N-ACETYLGLUTPREDUCT-RXN)
   enzyme: N-acetylglutamylphosphate reductase, encoded by MD10G1088500, MD00G1050500
4. L-glutamate + N-acetyl-L-glutamate 5-semialdehyde <=> N-acetyl-L-ornithine + 2-oxoglutarate (EC 2.6.1.11; ACETYLORNTRANSAM-RXN)
   enzyme: N-acetylornithine aminotransferase, encoded by MD05G1222800, MD05G1223000, MD06G1008100, MD10G1204400, MD17G1219100
5. N-acetyl-L-ornithine + H2O => L-ornithine + acetate (EC 3.5.1.16; ACETYLORNDEACET-RXN)
   enzyme: acetylornithine deacetylase, encoded by MD02G1199500, MD06G1033100, MD06G1033200, MD15G1380000, MD16G1275900

Genes (21): MD02G1183200, MD02G1187100, MD04G1121900, MD11G1067900, MD12G1138500, MD15G1295100, MD15G1298200, MD01G1080700, MD08G1134500, MD10G1088500, MD00G1050500, MD05G1222800, MD05G1223000, MD06G1008100, MD10G1204400, MD17G1219100, MD02G1199500, MD06G1033100, MD06G1033200, MD15G1380000, MD16G1275900

Identifier: GLUTORN-PWY
Pathway class: L-Ornithine Biosynthesis
Part of: L-arginine biosynthesis I (via L-ornithine)
Evidence in the reference record: experimental

Summary (from the reference record of this pathway):
The non-protein amino acid ornithine is an important precursor involved in the biosynthesis of several compounds including arginine and proline, and polyamines. In plants ornithine is believed to be synthesized from glutamate via acetylated intermediates [PMID 16122935]. Two alternative routes have been proposed, the liner pathway (depicted here), and the cyclic pathway (arginine biosynthesis II (acetyl cycle)). In the linear pathway, acetylornithine deacetylase (NAOD) is required for releasing ornithine from acetylornithine in the last step. NAOD activity has not been reported in plants however putative acetylornithine deacetlyase coding genes exist in plants [PMID 16122935].
